Organism: Physcomitrium patens
Source: MapMan bin assignment (MapMan store resource 542)

Aminotransferase (2):
pp3c2_3470v3.1, pp3c10_10600v3.1

MapMan bin: Amino acid metabolism > pyruvate group amino acid biosynthesis > alanine
Identifier: 4.3.1
Parent bin: Amino acid metabolism > pyruvate group amino acid biosynthesis
Child terms with annotated genes: Amino acid metabolism > pyruvate group amino acid biosynthesis > alanine > alanine aminotransferase (2)
